MapMan bin: Chromatin organisation > post-translational histone modification > histone lysine methylation > COMPASS histone trimethylation complex > component ASH2
Species: Zostera marina
Database: MapMan bin assignment (PLAZA 5.0)
Identifier: 12.3.3.1.1
Parent bin: Chromatin organisation > post-translational histone modification > histone lysine methylation > COMPASS histone trimethylation complex

Genes assigned to this bin (1):
- Zosma05g28090
